Riboflavin metabolism - Mycolicibacterium aichiense
KEGG pathway maic00740
Organism: Mycolicibacterium aichiense (Prokaryotes > Bacteria > Actinomycetota > Mycolicibacterium)
The steps and any description are KEGG's general ones. This genome's genes are matched to them by orthology.
Class: Metabolism > Metabolism of cofactors and vitamins

Riboflavin biosynthesis, plants and bacteria, GTP => riboflavin/FMN/FAD (module M00125, partly present)
Step 1: GTP => 2,5-Diamino-6-(5-phospho-D-ribosylamino)pyrimidin-4(3H)-one. GTP + 4 H2O <=> Formate + 2,5-Diamino-6-(5-phospho-D-ribosylamino)pyrimidin-4(3H)-one + 2 Orthophosphate (R00425, EC 3.5.4.25). Catalysed by 3,4-dihydroxy 2-butanone 4-phosphate synthase / GTP cyclohydrolase II: ribAB (MAIC_23830), ribA1 (MAIC_52580).
Step 2: 2,5-Diamino-6-(5-phospho-D-ribosylamino)pyrimidin-4(3H)-one => 5-Amino-6-(5'-phosphoribosylamino)uracil. 2,5-Diamino-6-(5-phospho-D-ribosylamino)pyrimidin-4(3H)-one + H2O <=> 5-Amino-6-(5'-phosphoribosylamino)uracil + Ammonia (R03459, EC 3.5.4.26). Catalysed by diaminohydroxyphosphoribosylaminopyrimidine deaminase / 5-amino-6-(5-phosphoribosylamino)uracil reductase: ribD (MAIC_23640).
Step 3: 5-Amino-6-(5'-phosphoribosylamino)uracil => 5-Amino-6-(5'-phospho-D-ribitylamino)uracil. 5-Amino-6-(5'-phospho-D-ribitylamino)uracil + NADP+ <=> 5-Amino-6-(5'-phosphoribosylamino)uracil + NADPH + H+ (R03458, EC 1.1.1.193). Catalysed by diaminohydroxyphosphoribosylaminopyrimidine deaminase / 5-amino-6-(5-phosphoribosylamino)uracil reductase: ribD.
Step 4: 5-Amino-6-(5'-phospho-D-ribitylamino)uracil => 5-Amino-6-(1-D-ribitylamino)uracil. Reaction R07280. No gene is listed for this step.
Step 5: New starting compound: D-Ribulose 5-phosphate => L-3,4-Dihydroxybutan-2-one 4-phosphate. D-Ribulose 5-phosphate <=> L-3,4-Dihydroxybutan-2-one 4-phosphate + Formate (R07281, EC 4.1.99.12). Catalysed by 3,4-dihydroxy 2-butanone 4-phosphate synthase / GTP cyclohydrolase II: ribAB, ribA1.
Step 6: 5-Amino-6-(1-D-ribitylamino)uracil + L-3,4-Dihydroxybutan-2-one 4-phosphate => 6,7-Dimethyl-8-(D-ribityl)lumazine. 5-Amino-6-(1-D-ribitylamino)uracil + L-3,4-Dihydroxybutan-2-one 4-phosphate <=> 6,7-Dimethyl-8-(D-ribityl)lumazine + 2 H2O + Orthophosphate (R04457, EC 2.5.1.78). Catalysed by 6,7-dimethyl-8-ribityllumazine synthase: ribH (MAIC_23840).
Step 7: 6,7-Dimethyl-8-(D-ribityl)lumazine => Riboflavin. 2 6,7-Dimethyl-8-(D-ribityl)lumazine <=> Riboflavin + 5-Amino-6-(1-D-ribitylamino)uracil (R00066, EC 2.5.1.9). Catalysed by riboflavin synthase: ribE (MAIC_23800).
Step 8: Riboflavin => FMN. ATP + Riboflavin <=> ADP + FMN (R00549, EC 2.7.1.26). Catalysed by riboflavin kinase / FMN adenylyltransferase: ribF (MAIC_19780).
Step 9: FMN => FAD. ATP + FMN <=> Diphosphate + FAD (R00161, EC 2.7.7.2). Catalysed by riboflavin kinase / FMN adenylyltransferase: ribF.

Further reactions
* FMN => Riboflavin. FMN + H2O <=> Riboflavin + Orthophosphate (R00548, EC 3.1.3.2). Catalysed by 4-phytase / acid phosphatase: appA (MAIC_03690).
* Reduced FMN => Dimethylbenzimidazole. Reduced FMN + Oxygen <=> Dimethylbenzimidazole + D-Erythrose 4-phosphate + H2O (R09083, EC 1.13.11.79). Catalysed by 5,6-dimethylbenzimidazole synthase: bluB (MAIC_14610).

Compounds on the reference map, across all species
FAD; GTP; FMN; D-Ribulose 5-phosphate; Dimethylallyl diphosphate; Riboflavin; Ribitol; Reduced riboflavin; 5-Amino-6-(5'-phosphoribosylamino)uracil; 2,5-Diamino-6-(5-phospho-D-ribosylamino)pyrimidin-4(3H)-one; FADH2; Prenol; Lumichrome; Reduced FMN; Dimethylbenzimidazole; 6,7-Dimethyl-8-(D-ribityl)lumazine; 5-Amino-6-(5'-phospho-D-ribitylamino)uracil; 5-Amino-6-(1-D-ribitylamino)uracil; 7-Hydroxy-6-methyl-8-ribityllumazine; L-3,4-Dihydroxybutan-2-one 4-phosphate; 2-Amino-5-formylamino-6-(5-phospho-D-ribosylamino)pyrimidin-4(3H)-one; 2,5-Diamino-6-(5-phospho-D-ribitylamino)pyrimidin-4(3H)-one; Dimethylallyl phosphate; Prenylated FMNH2

Related pathways
* Pentose phosphate pathway; Pentose and glucuronate interconversions; Purine metabolism; Porphyrin metabolism; Terpenoid backbone biosynthesis
